16bestgem Desmarestia herbacea MALE: pyrimidine deoxyribonucleotides biosynthesis from CTP
Organism: Desmarestia herbacea
7 reactions and 42 genes.

- CDP + a reduced thioredoxin → dCDP + an oxidized thioredoxin + H2O in the cytosol. ribonucleoside-diphosphate reductase activity, thioredoxin disulfide as acceptor, encoded by (D_herbacea_M_contig24_6445_1) or (D_herbacea_M_contig103_513_1) or (D_herbacea_M_contig107_722_1 and D_herbacea_M_contig85_15380_1 and D_herbacea_M_contig503_12003_1 and D_herbacea_M_contig755_14642_1) or (D_herbacea_M_contig48_11507_1) or (D_herbacea_M_contig107_722_1) or (D_herbacea_M_contig755_14642_1) or (D_herbacea_M_contig128_1826_1) or (D_herbacea_M_contig85_15380_1) or (D_herbacea_M_contig5_11895_1) or (D_herbacea_M_contig503_12002_1) or (D_herbacea_M_contig503_12003_1) or (D_herbacea_M_contig107_724_1) or (D_herbacea_M_contig128_1826_1 and D_herbacea_M_contig503_12002_1) or (D_herbacea_M_contig107_722_1 and D_herbacea_M_contig85_15380_1) or (D_herbacea_M_contig107_723_1).
- ATP + dCDP → ADP + dCTP in the cytosol. nucleoside diphosphate kinase, encoded by (D_herbacea_M_contig5_11907_1 and D_herbacea_M_contig372_9581_1) or (D_herbacea_M_contig2_4855_1) or (D_herbacea_M_contig85_15380_1) or (D_herbacea_M_contig217_5760_1) or (D_herbacea_M_contig372_9581_1) or (D_herbacea_M_contig5_11907_1) or (D_herbacea_M_contig143_2584_1) or (D_herbacea_M_contig38_9689_1) or (D_herbacea_M_contig125_1720_1) or (D_herbacea_M_contig298_7952_1 and D_herbacea_M_contig343_9076_1) or (D_herbacea_M_contig107_722_1) or (D_herbacea_M_contig107_722_1 and D_herbacea_M_contig85_15380_1) or (D_herbacea_M_contig755_14642_1) or (D_herbacea_M_contig343_9076_1) or (D_herbacea_M_contig298_7952_1) or (D_herbacea_M_contig107_724_1) or (D_herbacea_M_contig225_6031_1) or (D_herbacea_M_contig416_10547_1) or (D_herbacea_M_contig503_12003_1) or (D_herbacea_M_contig107_722_1 and D_herbacea_M_contig85_15380_1 and D_herbacea_M_contig503_12003_1 and D_herbacea_M_contig755_14642_1) or (D_herbacea_M_contig11_917_1) or (D_herbacea_M_contig1_43_1) or (D_herbacea_M_contig107_723_1).
- dCDP + H2O → dCMP + phosphate + H+ in the cytosol. dCDP nucleotidohydrolase, encoded by (D_herbacea_M_contig280_7659_1) or (D_herbacea_M_contig209_5441_1) or (D_herbacea_M_contig13_1901_1) or (D_herbacea_M_contig349_9150_1) or (D_herbacea_M_contig59_13084_1) or (D_herbacea_M_contig43_10771_1).
- H+ + dCMP + H2O → ammonium + dUMP in the cytosol. dCMP aminohydrolase, encoded by (D_herbacea_M_contig101_434_1) or (D_herbacea_M_contig200_5227_1) or (D_herbacea_M_contig48_11514_1).
- a 5,10-methylenetetrahydrofolate + dUMP → dTMP + a 7,8-dihydrofolate in the cytosol. 5,10-Methylenetetrahydrofolate:dUMP C-methyltransferase, encoded by (D_herbacea_M_contig120_1519_1) or (D_herbacea_M_contig50_11978_1) or (D_herbacea_M_contig99_16261_1) or (D_herbacea_M_contig282_7683_1) or (D_herbacea_M_contig107_711_1) or (D_herbacea_M_contig24_6430_1).
- ATP + dTMP → ADP + dTDP in the cytosol. ATP:dTMP phosphotransferase, encoded by (D_herbacea_M_contig9_15693_1) or (D_herbacea_M_contig22_5902_1).
- ATP + dTDP → dTTP + ADP in the cytosol. nucleoside diphosphate kinase, encoded by (D_herbacea_M_contig85_15380_1) or (D_herbacea_M_contig2_4855_1) or (D_herbacea_M_contig217_5760_1) or (D_herbacea_M_contig372_9581_1) or (D_herbacea_M_contig5_11907_1) or (D_herbacea_M_contig143_2584_1) or (D_herbacea_M_contig38_9689_1) or (D_herbacea_M_contig125_1720_1) or (D_herbacea_M_contig298_7952_1 and D_herbacea_M_contig343_9076_1) or (D_herbacea_M_contig107_722_1) or (D_herbacea_M_contig343_9076_1) or (D_herbacea_M_contig298_7952_1) or (D_herbacea_M_contig107_724_1) or (D_herbacea_M_contig225_6031_1) or (D_herbacea_M_contig416_10547_1) or (D_herbacea_M_contig755_14642_1) or (D_herbacea_M_contig107_722_1 and D_herbacea_M_contig85_15380_1) or (D_herbacea_M_contig107_722_1 and D_herbacea_M_contig85_15380_1 and D_herbacea_M_contig503_12003_1 and D_herbacea_M_contig755_14642_1) or (D_herbacea_M_contig5_11907_1 and D_herbacea_M_contig372_9581_1) or (D_herbacea_M_contig503_12003_1) or (D_herbacea_M_contig11_917_1) or (D_herbacea_M_contig1_43_1) or (D_herbacea_M_contig107_723_1).

Genes: D_herbacea_M_contig24_6445_1, D_herbacea_M_contig103_513_1, D_herbacea_M_contig107_722_1, D_herbacea_M_contig85_15380_1, D_herbacea_M_contig503_12003_1, D_herbacea_M_contig755_14642_1, D_herbacea_M_contig48_11507_1, D_herbacea_M_contig128_1826_1, D_herbacea_M_contig5_11895_1, D_herbacea_M_contig503_12002_1, D_herbacea_M_contig107_724_1, D_herbacea_M_contig107_723_1, D_herbacea_M_contig5_11907_1, D_herbacea_M_contig372_9581_1, D_herbacea_M_contig2_4855_1, D_herbacea_M_contig217_5760_1, D_herbacea_M_contig143_2584_1, D_herbacea_M_contig38_9689_1, D_herbacea_M_contig125_1720_1, D_herbacea_M_contig298_7952_1, D_herbacea_M_contig343_9076_1, D_herbacea_M_contig225_6031_1, D_herbacea_M_contig416_10547_1, D_herbacea_M_contig11_917_1, D_herbacea_M_contig1_43_1, D_herbacea_M_contig101_434_1, D_herbacea_M_contig200_5227_1, D_herbacea_M_contig48_11514_1, D_herbacea_M_contig9_15693_1, D_herbacea_M_contig22_5902_1, D_herbacea_M_contig280_7659_1, D_herbacea_M_contig209_5441_1, D_herbacea_M_contig13_1901_1, D_herbacea_M_contig349_9150_1, D_herbacea_M_contig59_13084_1, D_herbacea_M_contig43_10771_1, D_herbacea_M_contig120_1519_1, D_herbacea_M_contig50_11978_1, D_herbacea_M_contig99_16261_1, D_herbacea_M_contig282_7683_1, D_herbacea_M_contig107_711_1, D_herbacea_M_contig24_6430_1